Pathway: Glycine, serine and threonine metabolism - Polaribacter litorisediminis
KEGG pathway plit00260
Organism: Polaribacter litorisediminis (Prokaryotes > Bacteria > Bacteroidota > Polaribacter)
Derived from the reference map by orthology, which does not show that the pathway is active here.
Class: Metabolism > Amino acid metabolism

Threonine biosynthesis, aspartate => homoserine => threonine (module M00018, complete in this genome):
Step 1: L-Aspartate => 4-Phospho-L-aspartate. ATP + L-Aspartate <=> ADP + 4-Phospho-L-aspartate (R00480, EC 2.7.2.4). Catalysed by aspartate kinase: K8354_18025; bifunctional aspartokinase / homoserine dehydrogenase 1: thrA (K8354_12625), thrA (K8354_14545).
Step 2: 4-Phospho-L-aspartate => L-Aspartate 4-semialdehyde. L-Aspartate 4-semialdehyde + Orthophosphate + NADP+ <=> 4-Phospho-L-aspartate + NADPH + H+ (R02291, EC 1.2.1.11). Catalysed by aspartate-semialdehyde dehydrogenase: K8354_14280.
Step 3: L-Aspartate 4-semialdehyde <=> L-Homoserine. L-Homoserine + NAD+ <=> L-Aspartate 4-semialdehyde + NADH + H+ (R01773, EC 1.1.1.3). Catalysed by bifunctional aspartokinase / homoserine dehydrogenase 1: thrA. Alternatively: L-Homoserine + NADP+ <=> L-Aspartate 4-semialdehyde + NADPH + H+ (R01775, EC 1.1.1.3). Catalysed by bifunctional aspartokinase / homoserine dehydrogenase 1: thrA.
Step 4: L-Homoserine => O-Phospho-L-homoserine. ATP + L-Homoserine <=> ADP + O-Phospho-L-homoserine (R01771, EC 2.7.1.39). Catalysed by homoserine kinase: K8354_14550.
Step 5: O-Phospho-L-homoserine => L-Threonine. O-Phospho-L-homoserine + H2O <=> L-Threonine + Orthophosphate (R01466, EC 4.2.3.1). Catalysed by threonine synthase: thrC (K8354_14555).

Glycine cleavage system (module M00621, complete in this genome):
Step 1: Glycine + Lipoylprotein <=> [Protein]-S8-aminomethyldihydrolipoyllysine + CO2 (R03425, EC 1.4.4.2). Catalysed by glycine cleavage system P protein (glycine dehydrogenase): gcvP (K8354_01515).
Step 2: [Protein]-S8-aminomethyldihydrolipoyllysine + Tetrahydrofolate <=> Dihydrolipoylprotein + 5,10-Methylenetetrahydrofolate + Ammonia (R04125, EC 2.1.2.10). Catalysed by glycine cleavage system T protein (aminomethyltransferase): gcvT (K8354_06680).
Step 3: Dihydrolipoylprotein => Lipoylprotein. Dihydrolipoylprotein + NAD+ <=> Lipoylprotein + NADH + H+ (R03815, EC 1.8.1.4). Catalysed by dihydrolipoyl dehydrogenase: lpdA (K8354_10355), lpdA (K8354_13760).
Step 4: From the substrate of step 2: Glycine + Tetrahydrofolate => Ammonia + 5,10-Methylenetetrahydrofolate. Glycine + Tetrahydrofolate + NAD+ <=> 5,10-Methylenetetrahydrofolate + Ammonia + CO2 + NADH + H+ (R01221, EC 1.4.1.27). Catalysed by glycine cleavage system P protein (glycine dehydrogenase): gcvP; dihydrolipoyl dehydrogenase: lpdA; glycine cleavage system T protein (aminomethyltransferase): gcvT; glycine cleavage system H protein: gcvH (K8354_11680).

Serine biosynthesis, glycerate-3P => serine (module M00020, partly present):
Step 1: 3-Phospho-D-glycerate <=> 3-Phosphonooxypyruvate. 3-Phospho-D-glycerate + NAD+ <=> 3-Phosphonooxypyruvate + NADH + H+ (R01513, EC 1.1.1.95). Catalysed by D-3-phosphoglycerate dehydrogenase / 2-oxoglutarate reductase: serA (K8354_01525), K8354_06720, K8354_15525.
Step 2: 3-Phosphonooxypyruvate <=> O-Phospho-L-serine. O-Phospho-L-serine + 2-Oxoglutarate <=> 3-Phosphonooxypyruvate + L-Glutamate (R04173, EC 2.6.1.52). Catalysed by phosphoserine aminotransferase: serC (K8354_06715).
Step 3: O-Phospho-L-serine => L-Serine. Reaction R00582. No gene is listed for this step.

Further reactions:
  Glycine <=> L-Serine. 5,10-Methylenetetrahydrofolate + Glycine + H2O <=> Tetrahydrofolate + L-Serine (R00945, EC 2.1.2.1). Catalysed by glycine hydroxymethyltransferase: K8354_06120.
  L-Serine => Pyruvate. L-Serine <=> Pyruvate + Ammonia (R00220, EC 4.3.1.17, 4.3.1.19). Catalysed by L-serine dehydratase: K8354_01625; threonine dehydratase: ilvA (K8354_14505).
  L-Serine + L-Homocysteine => L-Cystathionine. L-Serine + L-Homocysteine <=> L-Cystathionine + H2O (R01290, EC 4.2.1.22). Catalysed by cystathionine beta-synthase: K8354_05665, K8354_10330.
  L-Threonine <=> Glycine. L-Threonine <=> Glycine + Acetaldehyde (R00751, EC 4.1.2.48). Catalysed by threonine aldolase: K8354_08870.
  Glycine <=> L-2-Amino-3-oxobutanoic acid. Acetyl-CoA + Glycine <=> CoA + L-2-Amino-3-oxobutanoic acid (R00371, EC 2.3.1.29). Catalysed by glycine C-acetyltransferase: kbl (K8354_00035), K8354_05670.
  Glycine <=> L-Allothreonine. L-Allothreonine <=> Glycine + Acetaldehyde (R06171, EC 4.1.2.48). Catalysed by threonine aldolase: K8354_08870.
  L-Threonine => 2-Oxobutanoate. L-Threonine <=> 2-Oxobutanoate + Ammonia (R00996, EC 4.3.1.19). Catalysed by threonine dehydratase: ilvA.
  L-Serine => L-Cysteine. L-Serine + Hydrogen sulfide <=> L-Cysteine + H2O (R00891, EC 4.2.1.22). Catalysed by cystathionine beta-synthase: K8354_05665, K8354_10330.
  L-Serine => Phosphatidylserine. CDP-diacylglycerol + L-Serine <=> CMP + Phosphatidylserine (R01800, EC 2.7.8.8). Catalysed by CDP-diacylglycerol---serine O-phosphatidyltransferase: K8354_08610.
  L-Serine => L-Tryptophan. L-Serine + Indoleglycerol phosphate <=> L-Tryptophan + D-Glyceraldehyde 3-phosphate + H2O (R02722, EC 4.2.1.20). Catalysed by tryptophan synthase alpha chain: trpA (K8354_11975); tryptophan synthase beta chain: trpB (K8354_11980).
  2-Phospho-D-glycerate <=> 3-Phospho-D-glycerate (R01518, EC 5.4.2.11, 5.4.2.12). Catalysed by 2,3-bisphosphoglycerate-dependent phosphoglycerate mutase: gpmA (K8354_18160); 2,3-bisphosphoglycerate-independent phosphoglycerate mutase: gpmI (K8354_13500).

Modules complete in this genome:
  Threonine biosynthesis, aspartate => homoserine => threonine (M00018)
  Glycine cleavage system (M00621)
